AGORA2 Bacteroides thetaiotaomicron ERR2221312: Ubiquinone and other terpenoid-quinone biosynthesis
Organism: Bacteroides thetaiotaomicron ERR2221312
20 reactions and 6 genes.

- 2-Demethylmenaquinone 8 + S-Adenosyl-L-methionine => S-Adenosyl-L-homocysteine + H+ + Menaquinone 8 in the cytosol. S-adenosylmethione:2-demthylmenaquinone methyltransferase (menaquinone 8), encoded by ERR2221312.contigs.RAST.CDS.4773.
- S-Adenosyl-L-methionine + Demethylphylloquinone <=> S-Adenosyl-L-homocysteine + H+ + phylloquinone in the cytosol. 2-heptaprenyl-1,4-naphthoquinone methyltransferase (EC 2.1.1.163) (EC 2.1.1.-), encoded by ERR2221312.contigs.RAST.CDS.4773.
- chorismate => 4-hydroxybenzoate + Pyruvate in the cytosol. Chorismate pyruvate lyase (EC 4.1.3.40), no gene assigned.
- 4-hydroxybenzoate + all-trans-Octaprenyl diphosphate => 3-Octaprenyl-4-hydroxybenzoate + Diphosphate in the cytosol. Hydroxybenzoate octaprenyltransferase (EC 2.5.1.39), no gene assigned.
- 3-Octaprenyl-4-hydroxybenzoate + H+ => 2-Octaprenylphenol + CO2 in the cytosol. Octaprenyl-hydroxybenzoate decarboxylase (EC 4.1.1.-), no gene assigned.
- 2-Octaprenylphenol + 2 ATP + 3 H2O + NAD+ => 2-Octaprenyl-6-hydroxyphenol + 2 ADP + 3 H+ + NADH + 2 phosphate in the cytosol. 2-Octaprenylphenol hydroxylase (anaerobic), no gene assigned.
- 2-Octaprenyl-6-hydroxyphenol + S-Adenosyl-L-methionine => 2-Octaprenyl-6-methoxyphenol + S-Adenosyl-L-homocysteine + H+ in the cytosol. 2-octaprenyl-6-hydroxyphenol methylase (EC 2.1.1.222, 2.1.1.64), no gene assigned.
- 2-Octaprenyl-6-methoxyphenol + 2 ATP + 3 H2O + NAD+ => 2-Octaprenyl-6-methoxy-1,4-benzoquinol + 2 ADP + 3 H+ + NADH + 2 phosphate in the cytosol. 2-octaprenyl-6-methoxyphenol hydroxylase (anaerobic) (EC 1.14.13.-), no gene assigned.
- 2-Octaprenyl-6-methoxy-1,4-benzoquinol + S-Adenosyl-L-methionine => 2-Octaprenyl-3-methyl-6-methoxy- 1,4-benzoquinol + S-Adenosyl-L-homocysteine + H+ in the cytosol. 2-Octaprenyl-6-methoxy-benzoquinol methylase (EC 2.1.1.201), no gene assigned.
- 2-Octaprenyl-3-methyl-6-methoxy- 1,4-benzoquinol + 2 ATP + 3 H2O + NAD+ => 2-Octaprenyl-3-methyl-5-hydroxy-6-methoxy-1,4-benzoquinol + 2 ADP + 3 H+ + NADH + 2 phosphate in the cytosol. 2-Octaprenyl-3-methyl-6-methoxy-1,4-benzoquinol hydroxylase (anaerobic) (EC 1.14.13.-), no gene assigned.
- 2-Octaprenyl-3-methyl-5-hydroxy-6-methoxy-1,4-benzoquinol + S-Adenosyl-L-methionine => S-Adenosyl-L-homocysteine + H+ + Ubiquinol-8 in the cytosol. 3-Dimethylubiquinonol 3-methyltransferase (EC 2.1.1.64), no gene assigned.
- chorismate <=> Isochorismate in the cytosol. isochorismate synthase (EC 5.4.99.6), encoded by ERR2221312.contigs.RAST.CDS.4987 or ERR2221312.contigs.RAST.CDS.4987.
- 2-Oxoglutarate + H+ + Isochorismate => 2-Succinyl-5-enolpyruvyl-6-hydroxy-3-cyclohexene-1-carboxylate + CO2 in the cytosol. 2-succinyl-5-enolpyruvyl-6-hydroxy-3-cyclohexene-1-carboxylic-acid synthase (EC 2.2.1.9), encoded by ERR2221312.contigs.RAST.CDS.4988.
- 2-Succinyl-5-enolpyruvyl-6-hydroxy-3-cyclohexene-1-carboxylate => 2-Succinyl-6-hydroxy-2,4-cyclohexadiene-1-carboxylate + Pyruvate in the cytosol. 2-succinyl-6-hydroxy-2,4-cyclohexadiene-1-carboxylate synthase (EC 4.2.99.20), no gene assigned.
- 2-Succinyl-6-hydroxy-2,4-cyclohexadiene-1-carboxylate => H2O + o-Succinylbenzoate in the cytosol. O-succinylbenzoate-CoA synthase (EC 4.2.1.-), encoded by ERR2221312.contigs.RAST.CDS.4990.
- ATP + CoA + o-Succinylbenzoate => AMP + Diphosphate + O-Succinylbenzoyl-CoA in the cytosol. o-succinylbenzoate-CoA ligase (EC 6.2.1.26), encoded by ERR2221312.contigs.RAST.CDS.4991.
- H+ + O-Succinylbenzoyl-CoA => 1,4-Dihydroxy-2-naphthoyl-CoA + H2O in the cytosol. 1,4-dihydroxy-2-naphthoyl-CoA synthase, encoded by ERR2221312.contigs.RAST.CDS.4989.
- O-Succinylbenzoyl-CoA => CoA + 1,4-Dihydroxy-2-naphthoate in the cytosol. naphthoate synthase (EC 4.1.3.36), encoded by ERR2221312.contigs.RAST.CDS.4989.
- 1,4-Dihydroxy-2-naphthoate + H+ + all-trans-Octaprenyl diphosphate => 2-Demethylmenaquinol 8 + CO2 + Diphosphate in the cytosol. 1,4-dihydroxy-2-naphthoate octaprenyltransferase (EC 2.5.1.74), no gene assigned.
- 2-Demethylmenaquinol 8 + S-Adenosyl-L-methionine => S-Adenosyl-L-homocysteine + H+ + Menaquinol 8 in the cytosol. S-adenosylmethione:2-demthylmenaquinole methyltransferase (menaquinone 8) (EC 2.1.1.163), no gene assigned.